Various types of N-glycan biosynthesis in Saccharomyces cerevisiae S288C
Subsystem of ecModel_batch (Yeast-Species-GEMs, ec_Saccharomyces_cerevisiae_GEM), a genome-scale metabolic model of Saccharomyces cerevisiae S288C. It holds 11 reactions and 10 genes.

1. alpha 1,2-mannosyltransferase (arm)
   beta-D-mannosyldiacetylchitobiosyldiphosphodolichol + GDP-alpha-D-mannose → pmet_r_0192  (Golgi)
   Genes: KTR4 or KTR3 or KRE2 or KTR7 or YUR1 or KTR2 or KTR5 or KTR1 or KTR6

2. alpha 1,2-mannosyltransferase (No1)
   pmet_r_0192 [Golgi] + 3.9179e-06 prot_P38131 [cytoplasm] → alpha-D-mannosyl-beta-D-mannosyldiacetylchitobiosyldiphosphodolichol [Golgi] + GDP [Golgi] + H+ [Golgi]
   Genes: KTR4

3. alpha 1,2-mannosyltransferase (No2)
   pmet_r_0192 [Golgi] + 3.9179e-06 prot_P38130 [cytoplasm] → alpha-D-mannosyl-beta-D-mannosyldiacetylchitobiosyldiphosphodolichol [Golgi] + GDP [Golgi] + H+ [Golgi]
   Genes: KTR3

4. alpha 1,2-mannosyltransferase (No3)
   pmet_r_0192 [Golgi] + 3.9179e-06 prot_P27809 [cytoplasm] → alpha-D-mannosyl-beta-D-mannosyldiacetylchitobiosyldiphosphodolichol [Golgi] + GDP [Golgi] + H+ [Golgi]
   Genes: KRE2

5. alpha 1,2-mannosyltransferase (No4)
   pmet_r_0192 [Golgi] + 3.9179e-06 prot_P40504 [cytoplasm] → alpha-D-mannosyl-beta-D-mannosyldiacetylchitobiosyldiphosphodolichol [Golgi] + GDP [Golgi] + H+ [Golgi]
   Genes: KTR7

6. alpha 1,2-mannosyltransferase (No5)
   pmet_r_0192 [Golgi] + 3.9179e-06 prot_P26725 [cytoplasm] → alpha-D-mannosyl-beta-D-mannosyldiacetylchitobiosyldiphosphodolichol [Golgi] + GDP [Golgi] + H+ [Golgi]
   Genes: YUR1

7. alpha 1,2-mannosyltransferase (No6)
   pmet_r_0192 [Golgi] + 3.9179e-06 prot_P33550 [cytoplasm] → alpha-D-mannosyl-beta-D-mannosyldiacetylchitobiosyldiphosphodolichol [Golgi] + GDP [Golgi] + H+ [Golgi]
   Genes: KTR2

8. alpha 1,2-mannosyltransferase (No7)
   pmet_r_0192 [Golgi] + 3.9179e-06 prot_P53966 [cytoplasm] → alpha-D-mannosyl-beta-D-mannosyldiacetylchitobiosyldiphosphodolichol [Golgi] + GDP [Golgi] + H+ [Golgi]
   Genes: KTR5

9. alpha 1,2-mannosyltransferase (No8)
   pmet_r_0192 [Golgi] + 3.9179e-06 prot_P27810 [cytoplasm] → alpha-D-mannosyl-beta-D-mannosyldiacetylchitobiosyldiphosphodolichol [Golgi] + GDP [Golgi] + H+ [Golgi]
   Genes: KTR1

10. alpha 1,2-mannosyltransferase (No9)
   pmet_r_0192 [Golgi] + 3.9179e-06 prot_P54070 [cytoplasm] → alpha-D-mannosyl-beta-D-mannosyldiacetylchitobiosyldiphosphodolichol [Golgi] + GDP [Golgi] + H+ [Golgi]
   Genes: KTR6

11. beta-1,4 mannosyltransferase (No1)
   GDP-alpha-D-mannose + N,N'-diacetylchitobiosyldiphosphodolichol + 3.9179e-06 prot_P16661 → beta-D-mannosyldiacetylchitobiosyldiphosphodolichol + GDP  (cytoplasm)
   Genes: ALG1

Genes: KTR4, KTR3, KRE2, KTR7, YUR1, KTR2, KTR5, KTR1, KTR6, ALG1